Organism: Thalassotalea crassostreae LPB0090, genome GCF_001831495.1 (Gammaproteobacteria); 8 of 9 orthologous groups of one pathway present.

- SecA, Preprotein translocase subunit SecA (COG0653): LT090_RS02790 (WP_068544854.1, 893 aa)
- SecB, Preprotein translocase subunit SecB (COG1952): LT090_RS15230 (WP_068544400.1, 164 aa)
- SecE, Preprotein translocase subunit SecE (COG0690): LT090_RS01965 (WP_068546811.1, 126 aa)
- SecG, Protein translocase subunit SecG (COG1314): LT090_RS07450 (WP_068545358.1, 115 aa)
- SecY, Preprotein translocase subunit SecY (COG0201): LT090_RS02195 (WP_068544992.1, 441 aa)
- Srp, Signal recognition particle GTPase Srp/Ffh (COG0541): LT090_RS04280 (WP_068546037.1, 463 aa)
- FtsY, Signal recognition particle GTPase FtsY (COG0552): LT090_RS00335 (WP_068546257.1, 435 aa)
- YidC, Membrane protein insertase Oxa1/YidC/SpoIIIJ (COG0706): LT090_RS16750 (WP_068547042.1, 551 aa)
Not found in this genome: Oxa1 (COG1422)

Pathway or system: Sec pathway.
